# Solute transport > carrier-mediated transport > MFS superfamily > DHA-1 family

Organism: Avicennia marina
Source: MapMan bin assignment (PLAZA 5.0)

Solute transport > carrier-mediated transport > MFS superfamily > DHA-1 family > metal chelator transporter (ZIF/TOM) (2):
- MSTRG.10761
- MSTRG.16966

Solute transport > carrier-mediated transport > MFS superfamily > DHA-1 family > metal chelator transporter (TCR) (6):
MSTRG.1144, MSTRG.16935, MSTRG.19970, MSTRG.19971, MSTRG.27532, MSTRG.9091

Solute transport > carrier-mediated transport > MFS superfamily > DHA-1 family > phosphate transporter (PHT5) (3):
MSTRG.13815, MSTRG.25570, MSTRG.20786

Identifier: 24.2.2.2
Parent bin: Solute transport > carrier-mediated transport > MFS superfamily
Child terms with annotated genes: Solute transport > carrier-mediated transport > MFS superfamily > DHA-1 family > metal chelator transporter (ZIF/TOM) (2); Solute transport > carrier-mediated transport > MFS superfamily > DHA-1 family > metal chelator transporter (TCR) (6); Solute transport > carrier-mediated transport > MFS superfamily > DHA-1 family > phosphate transporter (PHT5) (3)
